EMBL GEMs Jannaschia seosinensis CECT 7799: Transport, Outer Membrane
Organism: Jannaschia seosinensis CECT 7799
12 reactions and 5 genes.
The model file names no subsystems; reactions are grouped by the subsystem or pathway that their identifiers have in BiGG, VMH, KEGG or MetaCyc, so a group may be only a fragment of its pathway.

- 2-Dehydro-D-gluconate [extracellular space] ⇌ 2-Dehydro-D-gluconate [periplasm]. Ketogluconate transport via diffusion  extracellular to periplasm, no gene assigned.
- 4-Hydroxybenzoate [extracellular space] ⇌ 4-Hydroxybenzoate [periplasm]. 4-Hydroxybenzoate transport (extracellular), encoded by WP_055662809.1 or WP_055662981.1.
- Fe-enterobactin [extracellular space] + H+ [periplasm] → H+ [cytosol] + Fe-enterobactin [periplasm]. Fe-enterobactin transport via ton system (extracellular), no gene assigned.
- Guanine [extracellular space] ⇌ Guanine [periplasm]. Guanine transport via diffusion (extracellular to periplasm), encoded by WP_055662809.1 or WP_055662981.1.
- 4-Hydroxyphenylacetate [extracellular space] ⇌ 4-Hydroxyphenylacetate [periplasm]. 4-hydroxyphenylacetate transport via diffusion (extracellular to periplasm), no gene assigned.
- KDO(2)-lipid IV(A) [periplasm] → KDO(2)-lipid IV(A) [extracellular space]. KDO(2)-lipid IV A transport via vector (periplasm to extracellular), no gene assigned.
- H+ [periplasm] + Salmochelin-S4-Fe-III [extracellular space] → H+ [cytosol] + Salmochelin-S4-Fe-III [periplasm]. Salmochelin S4 Fe III transport via ton system extracellular, no gene assigned.
- Toluene [extracellular space] ⇌ Toluene [periplasm]. Toluene  outer membrane porin transport, encoded by WP_055662809.1 or WP_055662981.1.
- Novobiocin [extracellular space] ⇌ Novobiocin [periplasm]. Novobiocin transport via diffusion (extracellular to periplasm), spontaneous (no gene).
- H+ [periplasm] + Novobiocin [periplasm] → H+ [cytosol] + Novobiocin [extracellular space]. Novobiocin transport via TolC system, encoded by WP_055661989.1 and WP_055663993.1 and WP_055663994.1.
- Rifampin [extracellular space] ⇌ Rifampin [periplasm]. Rifampin transport via diffusion (extracellular to periplasm), spontaneous (no gene).
- H+ [periplasm] + Rifampin [periplasm] → H+ [cytosol] + Rifampin [extracellular space]. Rifampin transport via TolC system, encoded by WP_055661989.1 and WP_055663993.1 and WP_055663994.1.